# One carbon pool by folate - Francisella orientalis Toba 04
KEGG pathway fna00670
Organism: Francisella orientalis Toba 04 (Prokaryotes > Bacteria > other Gammaproteobacteria > Francisella)
Projected from a reference pathway through KEGG orthologs, so not all of it need apply to this organism.
Class: Metabolism > Metabolism of cofactors and vitamins

[C1-unit interconversion, prokaryotes (module M00140, partly present)]
Step 1: Tetrahydrofolate <=> 5,10-Methylenetetrahydrofolate. 5,10-Methylenetetrahydrofolate + Glycine + H2O <=> Tetrahydrofolate + L-Serine (R00945, EC 2.1.2.1). Catalysed by glycine hydroxymethyltransferase: OOM_1564.
Step 2: 5,10-Methylenetetrahydrofolate <=> 5,10-Methenyltetrahydrofolate. 5,10-Methylenetetrahydrofolate + NADP+ <=> 5,10-Methenyltetrahydrofolate + NADPH (R01220, EC 1.5.1.5). Catalysed by methylenetetrahydrofolate dehydrogenase (NADP+) / methenyltetrahydrofolate cyclohydrolase: OOM_0403.
Step 3: 5,10-Methenyltetrahydrofolate <=> 10-Formyltetrahydrofolate. 5,10-Methenyltetrahydrofolate + H2O <=> 10-Formyltetrahydrofolate + H+ (R01655, EC 3.5.4.9). Catalysed by methylenetetrahydrofolate dehydrogenase (NADP+) / methenyltetrahydrofolate cyclohydrolase: OOM_0403.
Step 4: 10-Formyltetrahydrofolate <=> Tetrahydrofolate. Reaction R00943. No gene is listed for this step.

[Further reactions]
- L-Methionine => S-Adenosyl-L-methionine. Orthophosphate + Diphosphate + S-Adenosyl-L-methionine <=> ATP + L-Methionine + H2O (R00177, EC 2.5.1.6). Catalysed by S-adenosylmethionine synthetase: OOM_0638.
- Tetrahydrofolate <=> 5,10-Methylenetetrahydrofolate. [Protein]-S8-aminomethyldihydrolipoyllysine + Tetrahydrofolate <=> Dihydrolipoylprotein + 5,10-Methylenetetrahydrofolate + Ammonia (R04125, EC 2.1.2.10). Catalysed by glycine cleavage system T protein (aminomethyltransferase): OOM_1069.
- 5,10-Methylenetetrahydrofolate <=> Dihydrofolate. dUMP + 5,10-Methylenetetrahydrofolate <=> Dihydrofolate + dTMP (R02101, EC 2.1.1.45). Catalysed by thymidylate synthase: OOM_1574.
- Dihydrofolate <=> Tetrahydrofolate. Tetrahydrofolate + NAD+ <=> Dihydrofolate + NADH + H+ (R00936, EC 1.5.1.3). Catalysed by dihydrofolate reductase: OOM_0208.
- Dihydrofolate <=> Tetrahydrofolate. Tetrahydrofolate + NADP+ <=> Dihydrofolate + NADPH + H+ (R00939, EC 1.5.1.3). Catalysed by dihydrofolate reductase: OOM_0208.
- 5,10-Methenyltetrahydrofolate => Folinic acid. Folinic acid <=> 5,10-Methenyltetrahydrofolate + H2O (R02300, EC 2.1.2.10). Catalysed by glycine cleavage system T protein (aminomethyltransferase): OOM_1069.
- Folinic acid => 5,10-Methenyltetrahydrofolate. ATP + Folinic acid + H+ <=> ADP + Orthophosphate + 5,10-Methenyltetrahydrofolate (R02301, EC 6.3.3.2). Catalysed by 5-formyltetrahydrofolate cyclo-ligase: OOM_1584.
- 5,10-Methenyltetrahydrofolate => Tetrahydrofolate. 5'-Phosphoribosylglycinamide + 5,10-Methenyltetrahydrofolate + H2O <=> 5'-Phosphoribosyl-N-formylglycinamide + Tetrahydrofolate (R04326, EC 2.1.2.2). Catalysed by phosphoribosylglycinamide formyltransferase 1: OOM_0406.
- 10-Formyltetrahydrofolate <=> Tetrahydrofolate. 10-Formyltetrahydrofolate + 5'-Phosphoribosylglycinamide <=> Tetrahydrofolate + 5'-Phosphoribosyl-N-formylglycinamide (R04325, EC 2.1.2.2). Catalysed by phosphoribosylglycinamide formyltransferase 1: OOM_0406.
- 10-Formyltetrahydrofolate <=> Tetrahydrofolate. 10-Formyltetrahydrofolate + 1-(5'-Phosphoribosyl)-5-amino-4-imidazolecarboxamide <=> Tetrahydrofolate + 1-(5'-Phosphoribosyl)-5-formamido-4-imidazolecarboxamide (R04560, EC 2.1.2.3). Catalysed by phosphoribosylaminoimidazolecarboxamide formyltransferase / IMP cyclohydrolase: OOM_0157.
- Folate => Tetrahydrofolate. Tetrahydrofolate + 2 NAD+ <=> Folate + 2 NADH + 2 H+ (R00937, EC 1.5.1.3). Catalysed by dihydrofolate reductase: OOM_0208.
- Folate => Tetrahydrofolate. Tetrahydrofolate + 2 NADP+ <=> Folate + 2 NADPH + 2 H+ (R00940, EC 1.5.1.3). Catalysed by dihydrofolate reductase: OOM_0208.
- Folate <=> Dihydrofolate. Dihydrofolate + NAD+ <=> Folate + NADH + H+ (R02235, EC 1.5.1.3). Catalysed by dihydrofolate reductase: OOM_0208.
- Folate <=> Dihydrofolate. Dihydrofolate + NADP+ <=> Folate + NADPH + H+ (R02236, EC 1.5.1.3). Catalysed by dihydrofolate reductase: OOM_0208.

[Other genes on the map]
- OOM_1071: glycine dehydrogenase subunit 1 [K00282; EC 1.4.4.2]
- OOM_1072: glycine dehydrogenase subunit 2 [K00283; EC 1.4.4.2]
- OOM_0733: pyruvate dehydrogenase complex, E3 component, dihydrolipoamide [K00382; EC 1.8.1.4]
- OOM_1070: glycine cleavage system H protein (lipoate-binding) [K02437]
- OOM_1638: glycine cleavage system protein H [K02437]

[Modules complete in this genome]
- Glycine cleavage system (M00621)
